Organism: Salvia miltiorrhiza Bunge
Source: RedsageCyc enzyme list, placed on PMN pathways by enzyme name (computationally predicted pathway/genome database)

Reactions in order:
1. S-adenosyl-L-methionine + (indol-3-yl)acetate => methyl (indol-3-yl)acetate + S-adenosyl-L-homocysteine (EC 2.1.1.278)
   enzyme: indole-3-acetate carboxyl methyltransferase, encoded by SMIL_00007772, SMIL_00021640, SMIL_00010992
   follows step 2
2. methyl (indol-3-yl)acetate + H2O => H+ + (indol-3-yl)acetate + methanol (EC 3.1.1.1)
   no enzyme is linked to this step in the database

Genes (3): SMIL_00007772, SMIL_00021640, SMIL_00010992

The pathway described above is: methyl indole-3-acetate interconversion

Identifier: PWY-6303
Synonyms: MeIAA interconversion; Methyl IAA biosynthesis
Pathway class: Auxin Biosynthesis; Metabolite Interconversion
Linked pathways: (indol-3-yl)acetate -> indole-3-acetate biosynthesis II
Evidence in the reference record: experimental
References: PMID 16169896, 18467465

Summary (from the reference record of this pathway):
Indole-3-acetic acid (IAA) is an abundant form of the potent phytohormone auxin. It affects many aspects of plant growth and development and also participates in responses to biotic and abiotic stimuli [PMID 15749753, 18541211]. IAA can be conjugated to a number of small molecules, including sugars and amino acids and it can be modified with additional functional groups, including a methyl group. All of these additions, including methylation, can affect the biological activity and biochemical properties of this important hormone [PMID 15749753]. The biological relevance of methyl IAA (MeIAA) is still under investigation. The addition of a methyl group to IAA converts it from an acid to a nonpolar compound and should enable it to cross membranes more easily. [PMID 18467465]. Some experiments suggest that MeIAA is an inactive form of IAA [PMID 18467465]. On the other hand, several studies have shown that the exogenous application of MeIAA can cause auxin-like phenotypic changes in plants, and, in some cases, the phenotypes are even stronger than when IAA is applied directly [PMID 16169896, 17926040]. Therefore, if MeIAA is inactive, this suggests that plants must have adequate levels of MeIAA methylesterase activity to convert exogenously applied MeIAA to IAA. Endogenous MeIAA, like methyl salicylate [PMID 17916738], may be a transport form of the hormone that is moved from its site of production to a site of auxin activity and then transformed into active IAA by methylesterases [PMID 18467465]. MeIAA is difficult to detect in plants [PMID 16169896, 18467465], and this compound only accumulates at very low levels in Arabidopsis [PMID 18367217] however it has been observed in a number of plant species (catalogued in KNApSAcK). In addition, the phenotypic effects caused by changes the levels of IAMT or MES activity in plants argue that this pathway is important for normal plant growth and development [PMID 16169896, 18467465]. Additional work will be needed to clarify the biological role of MeIAA and to identify the taxonomic distribution of this pathway that can reversibly methylate an important regulator of plant growth, development, and environmental response. Please note: Neither MeIAA nor MeIAA methylesterase activity have been experimentally verified in Populus trichocarpa or Picea glauca even though both have active IAA methyltransferases [PMID 17499822, 19369216]. However, it seems likely that the back reaction occurs. Notably, Populus trichocarpa and other Picea species do have predicted proteins with high similarity to the MeIAA methylesterase from Arabidopsis.
